# Amino acid metabolism > glutamate group amino acid biosynthesis > glutamate-derived amino acids > proline > main pathway > pyrroline-5-carboxylate synthetase

Organism: Arabidopsis thaliana
Source: MapMan bin assignment (MapMan store resource 532)

Genes assigned to this bin (2):
- P5CS1 (delta1-pyrroline-5-carboxylate synthase 1)
- P5CS2 (delta 1-pyrroline-5-carboxylate synthase 2)

Identifier: 4.1.1.4.1.1
Parent bin: Amino acid metabolism > glutamate group amino acid biosynthesis > glutamate-derived amino acids > proline > main pathway
